Organism: Thermophilibacter immobilis LZLJ-2, genome GCF_015277515.1 (Actinomycetota); 11 of 18 orthologous groups of one pathway present.

- Pgi, Glucose-6-phosphate isomerase (COG0166; EC 5.3.1.9): INP52_RS09420 (WP_194371195.1, 564 aa)
  alpha-D-glucose 6-phosphate = beta-D-fructose 6-phosphate
- PfkA, 6-phosphofructokinase, ATP- or PPi-dependent (COG0205; EC 2.7.1.11;EC 2.7.1.90): INP52_RS07000 (WP_194370320.1, 359 aa), INP52_RS08295 (WP_232364352.1, 390 aa)
  beta-D-fructose 6-phosphate + ATP = beta-D-fructose 1,6-bisphosphate + ADP + H(+); beta-D-fructose 6-phosphate + diphosphate = beta-D-fructose 1,6-bisphosphate + phosphate + H(+)
- RbsK, 6-phosphofructokinase, ribokinase family (COG0524; EC 2.7.1.11): INP52_RS03690 (WP_194372513.1, 272 aa), INP52_RS06825 (WP_194370254.1, 334 aa), INP52_RS09100 (WP_194371085.1, 368 aa)
  beta-D-fructose 6-phosphate + ATP = beta-D-fructose 1,6-bisphosphate + ADP + H(+)
- Fba, Fructose bisphosphate aldolase, class II (COG0191; EC 4.1.2.13): INP52_RS00960 (WP_194371604.1, 295 aa), INP52_RS01775 (WP_194371873.1, 283 aa), INP52_RS03175 (WP_194372340.1, 293 aa), INP52_RS06800 (WP_194370244.1, 296 aa), INP52_RS07690 (WP_194370584.1, 290 aa), INP52_RS07970 (WP_194370681.1, 300 aa)
  beta-D-fructose 1,6-bisphosphate = D-glyceraldehyde 3-phosphate + dihydroxyacetone phosphate
- Fba1, Fructose bisphosphate aldolase, class I (COG3588; EC 4.1.2.13): INP52_RS08365 (WP_194370812.1, 296 aa)
  beta-D-fructose 1,6-bisphosphate = D-glyceraldehyde 3-phosphate + dihydroxyacetone phosphate
- TpiA, Triosephosphate isomerase (COG0149; EC 5.3.1.1): INP52_RS03145 (WP_194372332.1, 234 aa), INP52_RS03580 (WP_194372476.1, 255 aa)
  D-glyceraldehyde 3-phosphate = dihydroxyacetone phosphate
- GapA, Glyceraldehyde-3-phosphate dehydrogenase (COG0057; EC 1.2.1.12): INP52_RS03570 (WP_194372472.1, 341 aa)
  D-glyceraldehyde 3-phosphate + phosphate + NAD(+) = (2R)-3-phospho-glyceroyl phosphate + NADH + H(+)
- Pgk, 3-phosphoglycerate kinase (COG0126; EC 2.7.2.3): INP52_RS03575 (WP_194372474.1, 396 aa)
  (2R)-3-phosphoglycerate + ATP = (2R)-3-phospho-glyceroyl phosphate + ADP
- GpmA, Phosphoglycerate mutase, BPG-dependent (COG0588; EC 5.4.2.11): INP52_RS03090 (WP_269747178.1, 248 aa)
  (2R)-2-phosphoglycerate = (2R)-3-phosphoglycerate
- Eno, Enolase (COG0148; EC 4.2.1.11): INP52_RS08290 (WP_194370795.1, 429 aa)
  (2R)-2-phosphoglycerate = phosphoenolpyruvate + H2O
- PykF, Pyruvate kinase (COG0469; EC 2.7.1.40): INP52_RS01930 (WP_194371925.1, 481 aa)
  pyruvate + ATP = phosphoenolpyruvate + ADP + H(+)
Not found in this genome: Glk (COG0837), Hxk (COG5026), OxdD (COG2140), Pfk2 (COG4809), FbaB (COG1830), GpmI (COG0696), ApgM (COG3635)

Pathway or system: Glycolysis.
